Organism: Cinclus mexicanus. Proteins placed by automatic annotation (unreviewed entries).

Other members. Genes: Cyp17a1 (CINMEX_R10421, A0A7L2JRF3)

Pathway: steroid biosynthesis (lipid metabolism) in Cinclus mexicanus.
